Organism: Durio zibethinus
Source: MapMan bin assignment (PLAZA 5.0)

Genes assigned to this bin (2):
- Duzib170G0122
- Duzib268G0742

MapMan bin: Vesicle trafficking > endocytic trafficking > ESCRT-mediated sorting > VPS4-VTA1 ESCRT-disassembly complex > regulatory component VTA1
Identifier: 22.4.1.4.2
Parent bin: Vesicle trafficking > endocytic trafficking > ESCRT-mediated sorting > VPS4-VTA1 ESCRT-disassembly complex
